Beta-ketoadipate pathway in Pontibacter mucosus

Class: Aromatic compound metabolism. Proteins placed by automatic annotation (unreviewed entries).

Sub-pathway: 5-oxo-4,5-dihydro-2-furylacetate from catechol
Step 1 of 3: catechol 1,2-dioxygenase (EC 1.13.11.1). Genes: C8N40_10688 (A0A2T5YG39)
  catechol + O2 = cis,cis-muconate + 2 H(+) [RHEA:23852]
Step 3 of 3: muconolactone Delta-isomerase (EC 5.3.3.4). Genes: C8N40_10689 (A0A2T5YG55)
  (S)-muconolactone = (4,5-dihydro-5-oxofuran-2-yl)-acetate [RHEA:12348]
